A KEGG organism pathway
Organism: Sulfurimicrobium lacus skT11 (Prokaryotes > Bacteria > Betaproteobacteria > Sulfurimicrobium)
Genes are placed on KEGG's reference pathway by orthology. The organism may not use every step.
Only part of this genome's gene assignments is listed here.

[Reaction sequence 1]
1. UDP => dUDP. dUDP + Thioredoxin disulfide + H2O <=> Thioredoxin + UDP (R02018, EC 1.17.4.1). Catalysed by ribonucleoside-diphosphate reductase alpha chain: SKTS_10680, nrdA (SKTS_27960); ribonucleoside-diphosphate reductase beta chain: nrdB (SKTS_27950).
2. dUDP <=> dUTP. ATP + dUDP <=> ADP + dUTP (R02331, EC 2.7.4.6). Catalysed by nucleoside-diphosphate kinase: ndk (SKTS_26670).
3. dUTP => dUMP. dUTP + H2O <=> dUMP + Diphosphate (R02100, EC 3.6.1.23). Catalysed by dUTP diphosphatase: dut (SKTS_12120).
4. dUMP => dTMP. dUMP + 5,10-Methylenetetrahydrofolate <=> Dihydrofolate + dTMP (R02101, EC 2.1.1.45). Catalysed by thymidylate synthase: thyA (SKTS_20170).
5. dTMP => dTDP. ATP + dTMP <=> ADP + dTDP (R02094, EC 2.7.4.9). Catalysed by dTMP kinase: tmk (SKTS_10790).
6. dTDP <=> dTTP. ATP + dTDP <=> ADP + dTTP (R02093, EC 2.7.4.6). Catalysed by nucleoside-diphosphate kinase: ndk.

[Reaction sequence 2]
1. UMP <=> UDP. ATP + UMP <=> ADP + UDP (R00158, EC 2.7.4.22). Catalysed by uridylate kinase: pyrH (SKTS_10870).
2. UDP <=> UTP. ATP + UDP <=> ADP + UTP (R00156, EC 2.7.4.6). Catalysed by nucleoside-diphosphate kinase: ndk.
3. UTP => CTP. ATP + UTP + Ammonia <=> ADP + Orthophosphate + CTP (R00571, EC 6.3.4.2). Catalysed by CTP synthase: pyrG (SKTS_16200). Alternatively: ATP + UTP + L-Glutamine + H2O <=> ADP + Orthophosphate + CTP + L-Glutamate (R00573, EC 6.3.4.2). Catalysed by CTP synthase: pyrG.
4. CTP <=> CDP. ATP + CDP <=> ADP + CTP (R00570, EC 2.7.4.6). Catalysed by nucleoside-diphosphate kinase: ndk.

[Reaction sequence 3]
1. ADP => dADP. dADP + Thioredoxin disulfide + H2O <=> Thioredoxin + ADP (R02017, EC 1.17.4.1). Catalysed by ribonucleoside-diphosphate reductase alpha chain: SKTS_10680, nrdA; ribonucleoside-diphosphate reductase beta chain: nrdB.
2. dADP => dATP. ATP + dADP <=> ADP + dATP (R01137, EC 2.7.4.6). Catalysed by nucleoside-diphosphate kinase: ndk.
3. New starting compound: GDP => dGDP. dGDP + Thioredoxin disulfide + H2O <=> GDP + Thioredoxin (R02019, EC 1.17.4.1). Catalysed by ribonucleoside-diphosphate reductase alpha chain: SKTS_10680, nrdA; ribonucleoside-diphosphate reductase beta chain: nrdB.
4. dGDP => dGTP. ATP + dGDP <=> ADP + dGTP (R01857, EC 2.7.4.6). Catalysed by nucleoside-diphosphate kinase: ndk.
5. New starting compound: CDP => dCDP. dCDP + Thioredoxin disulfide + H2O <=> Thioredoxin + CDP (R02024, EC 1.17.4.1). Catalysed by ribonucleoside-diphosphate reductase alpha chain: SKTS_10680, nrdA; ribonucleoside-diphosphate reductase beta chain: nrdB.
6. dCDP <=> dCTP. ATP + dCDP <=> ADP + dCTP (R02326, EC 2.7.4.6). Catalysed by nucleoside-diphosphate kinase: ndk.
7. New starting compound: UDP => dUDP. Reaction R02018 (SKTS_10680, nrdA, nrdB), as in step 1 of reaction sequence 1.
8. dUDP <=> dUTP. Reaction R02331 (ndk), as in step 2 of reaction sequence 1.

[Reaction sequence 4]
1. L-Glutamine => Carbamoyl phosphate. 2 ATP + L-Glutamine + HCO3- + H2O <=> 2 ADP + Orthophosphate + L-Glutamate + Carbamoyl phosphate (R00575, EC 6.3.5.5). Catalysed by carbamoyl-phosphate synthase large subunit: carB (SKTS_32120); carbamoyl-phosphate synthase small subunit: carA (SKTS_32130).
2. Carbamoyl phosphate => N-Carbamoyl-L-aspartate. Carbamoyl phosphate + L-Aspartate <=> Orthophosphate + N-Carbamoyl-L-aspartate (R01397, EC 2.1.3.2). Catalysed by aspartate carbamoyltransferase catalytic subunit: pyrB (SKTS_02550).
3. N-Carbamoyl-L-aspartate <=> (S)-Dihydroorotate. (S)-Dihydroorotate + H2O <=> N-Carbamoyl-L-aspartate (R01993, EC 3.5.2.3). Catalysed by dihydroorotase: pyrC (SKTS_01340), pyrX (SKTS_02560).
4. (S)-Dihydroorotate <=> Orotate. (S)-Dihydroorotate + Quinone <=> Orotate + Hydroquinone (R01868, EC 1.3.5.2). Catalysed by dihydroorotate dehydrogenase: pyrD (SKTS_18380).
5. Orotate + 5-Phospho-alpha-D-ribose 1-diphosphate <=> Orotidine 5'-phosphate. Orotidine 5'-phosphate + Diphosphate <=> Orotate + 5-Phospho-alpha-D-ribose 1-diphosphate (R01870, EC 2.4.2.10). Catalysed by orotate phosphoribosyltransferase: pyrE (SKTS_35300).
6. Orotidine 5'-phosphate => UMP. Orotidine 5'-phosphate <=> UMP + CO2 (R00965, EC 4.1.1.23). Catalysed by orotidine-5'-phosphate decarboxylase: pyrF (SKTS_07170).

[Further reactions]
Uracil => UMP. UMP + Diphosphate <=> Uracil + 5-Phospho-alpha-D-ribose 1-diphosphate (R00966, EC 2.4.2.9). Catalysed by pyrimidine operon attenuation protein / uracil phosphoribosyltransferase: pyrR (SKTS_02540).
UMP => Uridine. UMP + H2O <=> Uridine + Orthophosphate (R00963, EC 3.1.3.5). Catalysed by 5'/3'-nucleotidase: surE (SKTS_24570).
UMP => Uracil. UMP + H2O <=> Uracil + D-Ribose 5-phosphate (R12955, EC 3.2.2.10). Catalysed by pyrimidine/purine-5'-nucleotide nucleosidase: SKTS_15130.
Uridine <=> Uracil. Uridine + Orthophosphate <=> Uracil + alpha-D-Ribose 1-phosphate (R01876, EC 2.4.2.2). Catalysed by purine/pyrimidine-nucleoside phosphorylase: SKTS_30220.
dUMP => dUDP. ATP + dUMP <=> ADP + dUDP (R02098, EC 2.7.4.9). Catalysed by dTMP kinase: tmk.
dUMP => Deoxyuridine. dUMP + H2O <=> Deoxyuridine + Orthophosphate (R02102, EC 3.1.3.5, 3.1.3.89). Catalysed by 5'/3'-nucleotidase: surE; 5'-nucleotidase: SKTS_08100.
dTMP => Thymidine. dTMP + H2O <=> Thymidine + Orthophosphate (R01569, EC 3.1.3.5, 3.1.3.89). Catalysed by 5'/3'-nucleotidase: surE; 5'-nucleotidase: SKTS_08100.
dTMP => Thymine. dTMP + H2O <=> Thymine + 2-Deoxy-D-ribose 1-phosphate (R12956, EC 3.2.2.10). Catalysed by pyrimidine/purine-5'-nucleotide nucleosidase: SKTS_15130.
Thymidine <=> Thymine + 2-Deoxy-D-ribose 1-phosphate. Thymidine + Orthophosphate <=> Thymine + 2-Deoxy-D-ribose 1-phosphate (R01570, EC 2.4.2.2). Catalysed by purine/pyrimidine-nucleoside phosphorylase: SKTS_30220.
dTTP => dTMP. dTTP + H2O <=> dTMP + Diphosphate (R11323, EC 3.6.1.-). Catalysed by nucleoside triphosphate pyrophosphatase: SKTS_00320.
UTP => UMP. UTP + H2O <=> UMP + Diphosphate (R00662, EC 3.6.1.-). Catalysed by nucleoside triphosphate pyrophosphatase: SKTS_00320; UTP pyrophosphatase: SKTS_16580.
UTP => dUTP. UTP + Formate <=> dUTP + CO2 + H2O (R11635, EC 1.1.98.6). Catalysed by ribonucleoside-triphosphate reductase (formate): SKTS_29770.
CTP => CMP. CTP + H2O <=> CMP + Diphosphate (R00515, EC 3.6.1.-). Catalysed by nucleoside triphosphate pyrophosphatase: SKTS_00320.
CMP => Cytosine. CMP + H2O <=> Cytosine + D-Ribose 5-phosphate (R00510, EC 3.2.2.10). Catalysed by pyrimidine/purine-5'-nucleotide nucleosidase: SKTS_15130.
Cytosine <=> Cytidine. Cytidine + Orthophosphate <=> Cytosine + alpha-D-Ribose 1-phosphate (R02296, EC 2.4.2.2). Catalysed by purine/pyrimidine-nucleoside phosphorylase: SKTS_30220.
CMP => Cytidine. CMP + H2O <=> Cytidine + Orthophosphate (R00511, EC 3.1.3.5). Catalysed by 5'/3'-nucleotidase: surE.
CMP <=> CDP. ATP + CMP <=> ADP + CDP (R00512, EC 2.7.4.25). Catalysed by CMP/dCMP kinase: cmk (SKTS_07220).
dCMP => dUMP. dCMP + H2O <=> dUMP + Ammonia (R01663, EC 3.5.4.12). Catalysed by dCMP deaminase: SKTS_19130.
dCMP => Deoxycytidine. dCMP + H2O <=> Deoxycytidine + Orthophosphate (R01664, EC 3.1.3.5, 3.1.3.89). Catalysed by 5'/3'-nucleotidase: surE; 5'-nucleotidase: SKTS_08100.
dCMP <=> dCDP. ATP + dCMP <=> ADP + dCDP (R01665, EC 2.7.4.25). Catalysed by CMP/dCMP kinase: cmk.
2'-Deoxy-5-hydroxymethylcytidine-5'-diphosphate => 2'-Deoxy-5-hydroxymethylcytidine-5'-triphosphate. 2'-Deoxy-5-hydroxymethylcytidine-5'-diphosphate + ATP <=> 2'-Deoxy-5-hydroxymethylcytidine-5'-triphosphate + ADP (R00139, EC 2.7.4.6). Catalysed by nucleoside-diphosphate kinase: ndk.
dCTP => dUTP. dCTP + H2O <=> dUTP + Ammonia (R02325, EC 3.5.4.13). Catalysed by dCTP deaminase: dcd (SKTS_20000).
CTP => dCTP. CTP + Formate <=> dCTP + CO2 + H2O (R11636, EC 1.1.98.6). Catalysed by ribonucleoside-triphosphate reductase (formate): SKTS_29770.
3'-UMP => Uridine. 3'-UMP + H2O <=> Uridine + Orthophosphate (R01877, EC 3.1.3.6). Catalysed by 5'/3'-nucleotidase: surE.
3'-CMP => Cytidine. 3'-CMP + H2O <=> Cytidine + Orthophosphate (R02370, EC 3.1.3.6). Catalysed by 5'/3'-nucleotidase: surE.

This pathway is Pyrimidine metabolism - Sulfurimicrobium lacus skT11.
KEGG pathway slac00240
Class: Metabolism > Nucleotide metabolism

[Modules complete in this genome]
Pyrimidine ribonucleotide biosynthesis, UMP => UDP/UTP,CDP/CTP (M00052)
Deoxyribonucleotide biosynthesis, ADP/GDP/CDP/UDP => dATP/dGTP/dCTP/dUTP (M00053)
Pyrimidine deoxyribonucleotide biosynthesis, UDP => dTTP (M00938)
